Organism: Physcomitrium patens
Source: MapMan bin assignment (PLAZA 5.0)

Genes assigned to this bin (4):
Pp3c4_29270, LOC112290678, LOC112280120, Pp3c4_29150

MapMan bin: Photosynthesis > photophosphorylation > photosystem I > LHC-I complex > component LHCa1
Identifier: 1.1.4.1.1
Parent bin: Photosynthesis > photophosphorylation > photosystem I > LHC-I complex
